# Vitamin B6 metabolism - Solibacillus silvestris StLB046
KEGG pathway siv00750
Organism: Solibacillus silvestris StLB046 (Prokaryotes > Bacteria > Bacilli > Solibacillus)
The steps and any description are KEGG's general ones. This genome's genes are matched to them by orthology.
Class: Metabolism > Metabolism of cofactors and vitamins

Reactions
* 2-Oxo-3-hydroxy-4-phosphobutanoate <=> O-Phospho-4-hydroxy-L-threonine. O-Phospho-4-hydroxy-L-threonine + 2-Oxoglutarate <=> 2-Oxo-3-hydroxy-4-phosphobutanoate + L-Glutamate (R05085, EC 2.6.1.52). Catalysed by phosphoserine aminotransferase: SSIL_0698.
* D-Ribose 5-phosphate + D-Glyceraldehyde 3-phosphate + L-Glutamine => Pyridoxal phosphate. D-Ribose 5-phosphate + D-Glyceraldehyde 3-phosphate + L-Glutamine <=> Pyridoxal phosphate + L-Glutamate + 3 H2O + Orthophosphate (R10089, EC 4.3.3.6). Catalysed by pyridoxal 5'-phosphate synthase pdxS subunit: SSIL_1826; pyridoxal 5'-phosphate synthase pdxT subunit: SSIL_1825.
* O-Phospho-4-hydroxy-L-threonine => 4-Hydroxy-L-threonine. O-Phospho-4-hydroxy-L-threonine + H2O <=> 4-Hydroxy-L-threonine + Orthophosphate (R05086, EC 4.2.3.1). Catalysed by threonine synthase: SSIL_0381.
* Pyridoxal => Pyridoxal phosphate. ATP + Pyridoxal <=> ADP + Pyridoxal phosphate (R00174, EC 2.7.1.35). Catalysed by pyridoxine kinase: SSIL_3439.
* Pyridoxine => Pyridoxine phosphate. ATP + Pyridoxine <=> ADP + Pyridoxine phosphate (R01909, EC 2.7.1.35). Catalysed by pyridoxine kinase: SSIL_3439.
* Pyridoxamine => Pyridoxamine phosphate. ATP + Pyridoxamine <=> ADP + Pyridoxamine phosphate (R02493, EC 2.7.1.35). Catalysed by pyridoxine kinase: SSIL_3439.

Modules complete in this genome
* Pyridoxal phosphate biosynthesis, R5P + glyceraldehyde-3P + glutamine => pyridoxal-P (M00916)
